A KEGG organism pathway
Organism: Apis florea (little honeybee) (Eukaryotes > Animals > Insects > Hymenoptera)
Genes are placed on KEGG's reference pathway by orthology. The organism may not use every step.

## Reactions
- GM1 => GM2. GM1 + H2O <=> GM2 + D-Galactose (R06010, EC 3.2.1.23). Catalysed by beta-galactosidase: 100870050.
- GM2 => GM3. GM2 + H2O <=> GM3 + N-Acetyl-D-galactosamine (R06004, EC 3.2.1.52). Catalysed by hexosaminidase: Hexo1 (100868237), 100872279.

## Other genes on the map
- 100865675: acetyl-coenzyme A transporter 1 isoform X1 [K03372; EC 2.3.1.-]

Name of this pathway: Glycosphingolipid biosynthesis - ganglio series - Apis florea (little honeybee)
KEGG pathway aflr00604
Class: Metabolism > Glycan biosynthesis and metabolism
